A KEGG organism pathway
Organism: Gordonia amicalis (Prokaryotes > Bacteria > Actinomycetota > Gordonia)
The steps and any description are KEGG's general ones. This genome's genes are matched to them by orthology.

Reactions:
  L-Tyrosine <=> 3-(4-Hydroxyphenyl)pyruvate. L-Tyrosine + 2-Oxoglutarate <=> 3-(4-Hydroxyphenyl)pyruvate + L-Glutamate (R00734, EC 2.6.1.9). Catalysed by histidinol-phosphate aminotransferase: hisC (IHQ52_02995), IHQ52_09520, IHQ52_12675, cobC (IHQ52_18755).
  Prephenate => 3-(4-Hydroxyphenyl)pyruvate. Prephenate + NAD+ <=> 3-(4-Hydroxyphenyl)pyruvate + CO2 + NADH + H+ (R01728, EC 1.3.1.12). Catalysed by prephenate dehydrogenase: IHQ52_02930.

This pathway is Novobiocin biosynthesis - Gordonia amicalis.
KEGG pathway gami00401
Class: Metabolism > Biosynthesis of other secondary metabolites
